Organism: Aquiluna borgnonia. Proteins placed by automatic annotation (unreviewed entries).

Member: cytochrome-c oxidase (EC 7.1.1.9). Genes: ctaD (HRU87_04085, A0A7D4PZ01)
  4 Fe(II)-[cytochrome c] + O2 + 8 H(+)(in) = 4 Fe(III)-[cytochrome c] + 2 H2O + 4 H(+)(out) [RHEA:11436]

Pathway: oxidative phosphorylation (energy metabolism) in Aquiluna borgnonia.
